MapMan bin: Lipid metabolism > lipid degradation > fatty acid degradation > alpha-oxidation
Species: Aquilegia oxysepala
Database: MapMan bin assignment (PLAZA 5.0)
Identifier: 5.7.3.4
Parent bin: Lipid metabolism > lipid degradation > fatty acid degradation
Child terms with annotated genes: Lipid metabolism > lipid degradation > fatty acid degradation > alpha-oxidation > alpha dioxygenase (1)

Lipid metabolism > lipid degradation > fatty acid degradation > alpha-oxidation > alpha dioxygenase (1):
Aqoxy3G03058_Aqoxy3G03059
